MapMan bin: Vesicle trafficking > post-Golgi trafficking > clathrin coated vesicle (CCV) machinery > AP-2 cargo adaptor complex > large subunit beta (AP1/2B)
Species: Setaria italica
Database: MapMan bin assignment (PLAZA 5.0)
Identifier: 22.3.1.3.2
Parent bin: Vesicle trafficking > post-Golgi trafficking > clathrin coated vesicle (CCV) machinery > AP-2 cargo adaptor complex

Genes assigned to this bin (1):
- Seita.9G401000
